Cell wall organisation > pectin > rhamnogalacturonan II
Zea mays, MapMan bin assignment (PLAZA 5.0)

Identifier: 21.3.3
Parent bin: Cell wall organisation > pectin
Child terms with annotated genes: Cell wall organisation > pectin > rhamnogalacturonan II > biosynthesis (5)

Cell wall organisation > pectin > rhamnogalacturonan II > biosynthesis (5):
- LOC100191165 (2-dehydro-3-deoxyphosphooctonate aldolase)
- LOC100276040 (UDP-D-xylose:L-fucose alpha-13-D-xylosyltransferase MGP4)
- LOC100277365 (uncharacterized LOC100277365)
- LOC100384615 (putative arabinose 5-phosphate isomerase)
- LOC542667 (CMP-KDO synthetase 1)
